# Lus10019260.g targets

Organism: Linum usitatissimum
Source: PlantRegMap

Targets with a motif in a conserved element (377):
Lus10010360.g, Lus10037609.g, Lus10007807.g, Lus10025365.g, Lus10037549.g, Lus10037097.g, Lus10004246.g, Lus10020290.g, Lus10014041.g, Lus10018288.g, Lus10026388.g, Lus10030281.g, Lus10013056.g, Lus10027391.g, Lus10027202.g, Lus10014962.g, Lus10040851.g, Lus10028187.g, Lus10023738.g, Lus10039347.g, Lus10023381.g, Lus10009770.g, Lus10012293.g, Lus10037548.g, Lus10037897.g,
Lus10021305.g, Lus10039172.g, Lus10014762.g, Lus10040921.g, Lus10032480.g, Lus10026618.g, Lus10009291.g, Lus10043439.g, Lus10035296.g, Lus10031796.g, Lus10002905.g, Lus10014892.g, Lus10032068.g, Lus10005696.g, Lus10007271.g, Lus10024994.g, Lus10042519.g, Lus10017804.g, Lus10021011.g, Lus10014261.g, Lus10033835.g, Lus10029829.g, Lus10009789.g, Lus10011551.g, Lus10033168.g,
Lus10026621.g, Lus10000644.g, Lus10030113.g, Lus10042268.g, Lus10038681.g, Lus10021844.g, Lus10037671.g, Lus10001357.g, Lus10041892.g, Lus10015543.g, Lus10032092.g, Lus10033536.g, Lus10006260.g, Lus10007409.g, Lus10013763.g, Lus10027681.g, Lus10025218.g, Lus10040546.g, Lus10037543.g, Lus10019667.g, Lus10002027.g, Lus10000960.g, Lus10019765.g, Lus10033624.g, Lus10026353.g,
Lus10040542.g, Lus10026846.g, Lus10020143.g, Lus10003628.g, Lus10012916.g, Lus10016452.g, Lus10008761.g, Lus10036545.g, Lus10039620.g, Lus10031862.g, Lus10011471.g, Lus10001052.g, Lus10037849.g, Lus10039987.g, Lus10038843.g, Lus10006293.g, Lus10001742.g, Lus10014783.g, Lus10037650.g, Lus10027291.g, Lus10011950.g, Lus10027939.g, Lus10004376.g, Lus10000688.g, Lus10017151.g,
Lus10011807.g, Lus10014627.g, Lus10038622.g, Lus10009070.g, Lus10040194.g, Lus10009390.g, Lus10040315.g, Lus10017071.g, Lus10006869.g, Lus10022547.g, Lus10041354.g, Lus10017467.g, Lus10037742.g, Lus10008853.g, Lus10025511.g, Lus10030079.g, Lus10017661.g, Lus10043330.g, Lus10015438.g, Lus10003775.g, Lus10011202.g, Lus10033306.g, Lus10008497.g, Lus10039185.g, Lus10003249.g,
Lus10013754.g, Lus10041329.g, Lus10023464.g, Lus10022780.g, Lus10025917.g, Lus10017163.g, Lus10011446.g, Lus10002718.g, Lus10006651.g, Lus10027237.g, Lus10007555.g, Lus10036393.g, Lus10033866.g, Lus10043045.g, Lus10031060.g, Lus10004106.g, Lus10017366.g, Lus10026940.g, Lus10033410.g, Lus10022427.g, Lus10024979.g, Lus10043016.g, Lus10021352.g, Lus10017043.g, Lus10016579.g,
Lus10004589.g, Lus10033133.g, Lus10008711.g, Lus10005031.g, Lus10039707.g, Lus10020225.g, Lus10042455.g, Lus10001573.g, Lus10013228.g, Lus10034378.g, Lus10029029.g, Lus10013227.g, Lus10041322.g, Lus10030445.g, Lus10019966.g, Lus10005332.g, Lus10004733.g, Lus10041610.g, Lus10016647.g, Lus10006578.g, Lus10019678.g, Lus10037740.g, Lus10030389.g, Lus10011054.g, Lus10030129.g,
Lus10010162.g, Lus10040537.g, Lus10033309.g, Lus10020410.g, Lus10039594.g, Lus10018498.g, Lus10008406.g, Lus10009016.g, Lus10022456.g, Lus10023621.g, Lus10003844.g, Lus10003999.g, Lus10043058.g, Lus10023115.g, Lus10018984.g, Lus10018985.g, Lus10025118.g, Lus10035388.g, Lus10020289.g, Lus10022022.g, Lus10024530.g, Lus10037658.g, Lus10033453.g, Lus10024134.g, Lus10032163.g,
Lus10015981.g, Lus10038106.g, Lus10026704.g, Lus10011727.g, Lus10019875.g, Lus10028163.g, Lus10009816.g, Lus10032484.g, Lus10012263.g, Lus10025337.g, Lus10016713.g, Lus10017206.g, Lus10043108.g, Lus10027995.g, Lus10038996.g, Lus10021567.g, Lus10007913.g, Lus10014210.g, Lus10027081.g, Lus10003140.g, Lus10005333.g, Lus10036116.g, Lus10038898.g, Lus10001711.g, Lus10019287.g,
Lus10001170.g, Lus10013818.g, Lus10011192.g, Lus10033504.g, Lus10016397.g, Lus10016207.g, Lus10024472.g, Lus10027210.g, Lus10016453.g, Lus10017568.g, Lus10011269.g, Lus10024252.g, Lus10002705.g, Lus10011477.g, Lus10035500.g, Lus10041364.g, Lus10041264.g, Lus10043008.g, Lus10012535.g, Lus10026437.g, Lus10032919.g, Lus10016875.g, Lus10013350.g, Lus10024286.g, Lus10042137.g,
Lus10030752.g, Lus10028861.g, Lus10009360.g, Lus10002412.g, Lus10021096.g, Lus10035827.g, Lus10028117.g, Lus10011770.g, Lus10031219.g, Lus10026778.g, Lus10010985.g, Lus10042890.g, Lus10040019.g, Lus10043331.g, Lus10003237.g, Lus10039203.g, Lus10034004.g, Lus10001952.g, Lus10007838.g, Lus10009976.g, Lus10018268.g, Lus10021688.g, Lus10030377.g, Lus10010881.g, Lus10002401.g,
Lus10009662.g, Lus10037386.g, Lus10032176.g, Lus10009764.g, Lus10011625.g, Lus10022705.g, Lus10016013.g, Lus10042156.g, Lus10015640.g, Lus10030784.g, Lus10038397.g, Lus10017214.g, Lus10021170.g, Lus10008620.g, Lus10014654.g, Lus10014191.g, Lus10009087.g, Lus10039948.g, Lus10039413.g, Lus10022382.g, Lus10027715.g, Lus10030367.g, Lus10030441.g, Lus10011781.g, Lus10001864.g,
Lus10036576.g, Lus10015820.g, Lus10004250.g, Lus10022832.g, Lus10031500.g, Lus10009071.g, Lus10008568.g, Lus10031292.g, Lus10033669.g, Lus10025639.g, Lus10007851.g, Lus10038841.g, Lus10006230.g, Lus10008959.g, Lus10023479.g, Lus10011175.g, Lus10021417.g, Lus10008161.g, Lus10009652.g, Lus10037947.g, Lus10004749.g, Lus10011898.g, Lus10037857.g, Lus10022135.g, Lus10035942.g,
Lus10042904.g, Lus10027818.g, Lus10002814.g, Lus10028817.g, Lus10023437.g, Lus10028946.g, Lus10011447.g, Lus10024627.g, Lus10041495.g, Lus10043059.g, Lus10012757.g, Lus10020971.g, Lus10009658.g, Lus10040235.g, Lus10036609.g, Lus10000982.g, Lus10031867.g, Lus10009781.g, Lus10004121.g, Lus10017473.g, Lus10011841.g, Lus10030951.g, Lus10036811.g, Lus10015816.g, Lus10005853.g,
Lus10014999.g, Lus10036435.g, Lus10012043.g, Lus10017572.g, Lus10011144.g, Lus10035573.g, Lus10010986.g, Lus10035031.g, Lus10039988.g, Lus10024406.g, Lus10031696.g, Lus10020181.g, Lus10016581.g, Lus10023504.g, Lus10011535.g, Lus10014714.g, Lus10038166.g, Lus10009663.g, Lus10008321.g, Lus10040422.g, Lus10017070.g, Lus10021651.g, Lus10033648.g, Lus10036878.g, Lus10034074.g,
Lus10001681.g, Lus10000556.g
